Organism: Vaccinium macrocarpon
Source: MapMan bin assignment (PLAZA 5.0)

Subunit 1 (1):
vmacro12694

Subunit 2 (1):
vmacro13779

MapMan bin: RNA biosynthesis > DNA-dependent RNA polymerase (Pol) complexes > Pol V catalytic components
Identifier: 15.1.5
Parent bin: RNA biosynthesis > DNA-dependent RNA polymerase (Pol) complexes
Child terms with annotated genes: RNA biosynthesis > DNA-dependent RNA polymerase (Pol) complexes > Pol V catalytic components > subunit 1 (1); RNA biosynthesis > DNA-dependent RNA polymerase (Pol) complexes > Pol V catalytic components > subunit 2 (1)
